Organism: Rickettsia philipii str. 364D. Proteins placed by automatic annotation (unreviewed entries).

Member: preQ1 synthase (EC 1.7.1.13). Genes: queF (RSA_00570, H6PVY3)
  7-aminomethyl-7-carbaguanine + 2 NADP(+) = 7-cyano-7-carbaguanine + 2 NADPH + 3 H(+) [RHEA:13409]
Member: tRNA-guanosine(34) preQ1 transglycosylase (EC 2.4.2.29). Genes: tgt (RSA_06120, H6PV15)
  7-aminomethyl-7-carbaguanine + guanosine(34) in tRNA = 7-aminomethyl-7-carbaguanosine(34) in tRNA + guanine [RHEA:24104]
Member: S-adenosylmethionine:tRNA ribosyltransferase-isomerase (EC 2.4.99.17). Genes: queA (RSA_01550, H6PWK9)
  7-aminomethyl-7-carbaguanosine(34) in tRNA + S-adenosyl-L-methionine = epoxyqueuosine(34) in tRNA + adenine + L-methionine + 2 H(+) [RHEA:32155]
Member: epoxyqueuosine reductase (EC 1.17.99.6). Genes: queH (RSA_07265, H6PVT3)
  epoxyqueuosine(34) in tRNA + AH2 = queuosine(34) in tRNA + A + H2O [RHEA:32159]

Pathway: tRNA-queuosine biosynthesis (trna modification) in Rickettsia philipii str. 364D.
